Biosynthesis of various plant secondary metabolites - Polaribacter vadi
KEGG pathway pob00999
Organism: Polaribacter vadi (Prokaryotes > Bacteria > Bacteroidota > Polaribacter)
Genes are placed on KEGG's reference pathway by orthology. The organism may not use every step.
Class: Metabolism > Biosynthesis of other secondary metabolites

## Reactions
  L-Methionine => S-Adenosyl-L-methionine. Orthophosphate + Diphosphate + S-Adenosyl-L-methionine <=> ATP + L-Methionine + H2O (R00177, EC 2.5.1.6). Catalysed by S-adenosylmethionine synthetase: LPB03_13940.
  cis-beta-D-Glucosyl-2-hydroxycinnamate => cis-2-Hydroxycinnamate. cis-beta-D-Glucosyl-2-hydroxycinnamate + H2O <=> cis-2-Hydroxycinnamate + D-Glucose (R04998, EC 3.2.1.21). Catalysed by beta-glucosidase: LPB03_00465, LPB03_04955, LPB03_10190, LPB03_13795; beta-glucosidase: LPB03_10185.
